TMIGD2
Organism: Homo sapiens
Evidence: text mining, prediction, high-throughput screens or automatic expansion of pathway diagrams; not curated as such by hand
Identifier: Q96BF3
Protein name: Transmembrane and immunoglobulin domain-containing protein 2

Text-mined or predicted regulation:
1. Transcription factors without a cited paper, each regulates transcription of TMIGD2: CTCF, E2F1 [PAZAR, DoRothEA confidence D]; ETS1 [HOCOMOCO, PAZAR, DoRothEA confidence C]